Organism: Thermoflavifilum thermophilum. Proteins placed by automatic annotation (unreviewed entries).

Sub-pathway: CoA from (R)-pantothenate
Step 1 of 5: pantothenate kinase (EC 2.7.1.33). Genes: coaA (SAMN05660895_2015, A0A1I7NIL9)
  (R)-pantothenate + ATP = (R)-4'-phosphopantothenate + ADP + H(+) [RHEA:16373]
Step 3 of 5: phosphopantothenoylcysteine decarboxylase (EC 4.1.1.36); phosphopantothenate--cysteine ligase (CTP) (EC 6.3.2.5). Genes: coaBC (SAMN05660895_0574, A0A1I7N4E4)
  N-[(R)-4-phosphopantothenoyl]-L-cysteine + H(+) = (R)-4'-phosphopantetheine + CO2 [RHEA:16793]
  (R)-4'-phosphopantothenate + L-cysteine + CTP = N-[(R)-4-phosphopantothenoyl]-L-cysteine + CMP + diphosphate + H(+) [RHEA:19397]
Step 4 of 5: pantetheine-phosphate adenylyltransferase (EC 2.7.7.3). Genes: coaD (SAMN05660895_2202, A0A1I7NKU6)
  (R)-4'-phosphopantetheine + ATP + H(+) = 3'-dephospho-CoA + diphosphate [RHEA:19801]
Step 5 of 5: dephospho-CoA kinase (EC 2.7.1.24). Genes: coaE (SAMN05660895_2189, A0A1I7NKY8)
  3'-dephospho-CoA + ATP = ADP + CoA + H(+) [RHEA:18245]

Pathway: coenzyme A biosynthesis (cofactor biosynthesis) in Thermoflavifilum thermophilum.
